PWY-8279 in Fragilariopsis cylindrus
Subsystem of 16bestgem Fragilariopsis cylindrus, a genome-scale metabolic model of Fragilariopsis cylindrus. It holds 28 reactions and 38 genes.

1. acetoacetyl-[acyl-carrier protein] reductase (RXN-9514)
   an acetoacetyl-[acp] + NADPH + H+ -> a (3R)-3-hydroxybutanoyl-[acp] + NADP+  (cytosol)
   Genes: (FRACYDRAFT_223820) or (FRACYDRAFT_208648) or (FRACYDRAFT_200536 and FRACYDRAFT_209709 and FRACYDRAFT_156363) or (FRACYDRAFT_243934) or (FRACYDRAFT_274358 and FRACYDRAFT_232706 and FRACYDRAFT_188091) or (FRACYDRAFT_242202 and FRACYDRAFT_141982) or (FRACYDRAFT_274358) or (FRACYDRAFT_232706) or (FRACYDRAFT_197230) or (FRACYDRAFT_188091) or (FRACYDRAFT_208887)

2. (3R)-3-hydroxybutanoyl-[acyl-carrier-protein] hydratase (4.2.1.58-RXN)
   a (3R)-3-hydroxybutanoyl-[acp] -> H2O + a (2E)-but-2-enoyl-[acp]  (cytosol)
   Genes: FRACYDRAFT_232938

3. crotonyl-[acyl-carrier protein] reductase (NADP) (RXN-9515)
   a (2E)-but-2-enoyl-[acp] + NADPH + H+ -> a butanoyl-[acp] + NADP+  (cytosol)
   Genes: (FRACYDRAFT_173527) or (FRACYDRAFT_232542)

4. 3-oxo-hexanoyl-[acyl-carrier protein] synthase (RXN-9516)
   a butanoyl-[acp] + a malonyl-[acp] + H+ -> a 3-oxohexanoyl-[acp] + CO2 + a soluble [acyl-carrier protein]  (cytosol)
   Genes: (FRACYDRAFT_228745) or (FRACYDRAFT_271240) or (FRACYDRAFT_271240 and FRACYDRAFT_228745) or (FRACYDRAFT_262994) or (FRACYDRAFT_291592) or (FRACYDRAFT_185617) or (FRACYDRAFT_171253) or (FRACYDRAFT_260660)

5. 3-hydroxyhexanoyl-[acyl-carrier protein] reductase (RXN-9518)
   a 3-oxohexanoyl-[acp] + NADPH + H+ -> a (3R)-3-hydroxyhexanoyl-[acp] + NADP+  (cytosol)
   Genes: (FRACYDRAFT_188091) or (FRACYDRAFT_208648) or (FRACYDRAFT_223820) or (FRACYDRAFT_200536 and FRACYDRAFT_209709 and FRACYDRAFT_156363) or (FRACYDRAFT_243934) or (FRACYDRAFT_274358 and FRACYDRAFT_232706 and FRACYDRAFT_188091) or (FRACYDRAFT_242202 and FRACYDRAFT_141982) or (FRACYDRAFT_274358) or (FRACYDRAFT_232706) or (FRACYDRAFT_197230) or (FRACYDRAFT_208887)

6. (3R)-3-Hydroxybutanoyl-[acyl-carrier-protein] hydro-lyase (RXN-9520)
   a (3R)-3-hydroxyhexanoyl-[acp] -> a (2E)-hex-2-enoyl-[acp] + H2O  (cytosol)
   Genes: FRACYDRAFT_232938

7. trans hex-2-enoyl-[acp] reductase (RXN-9521)
   a (2E)-hex-2-enoyl-[acp] + NADPH + H+ -> a hexanoyl-[acp] + NADP+  (cytosol)
   Genes: (FRACYDRAFT_173527) or (FRACYDRAFT_232542)

8. 3-oxo-octanoyl-[acyl-carrier protein] synthase (RXN-9523)
   a hexanoyl-[acp] + a malonyl-[acp] + H+ -> a 3-oxooctanoyl-[acp] + CO2 + a soluble [acyl-carrier protein]  (cytosol)
   Genes: (FRACYDRAFT_228745) or (FRACYDRAFT_271240) or (FRACYDRAFT_271240 and FRACYDRAFT_228745) or (FRACYDRAFT_262994) or (FRACYDRAFT_291592) or (FRACYDRAFT_185617) or (FRACYDRAFT_171253) or (FRACYDRAFT_260660)

9. 3-oxo-octanoyl-[acyl-carrier protein] reductase (RXN-9524)
   a 3-oxooctanoyl-[acp] + NADPH + H+ -> a (3R)-3-hydroxyoctanoyl-[acp] + NADP+  (cytosol)
   Genes: (FRACYDRAFT_223820) or (FRACYDRAFT_208648) or (FRACYDRAFT_200536 and FRACYDRAFT_209709 and FRACYDRAFT_156363) or (FRACYDRAFT_243934) or (FRACYDRAFT_274358 and FRACYDRAFT_232706 and FRACYDRAFT_188091) or (FRACYDRAFT_242202 and FRACYDRAFT_141982) or (FRACYDRAFT_274358) or (FRACYDRAFT_232706) or (FRACYDRAFT_197230) or (FRACYDRAFT_188091) or (FRACYDRAFT_208887)

10. (3R)-3-hydroxyoctanoyl-[acyl-carrier protein] hydro-lyase (oct-2-enoyl-[acyl-carrier protein]-forming) (4.2.1.59-RXN)
   a (3R)-3-hydroxyoctanoyl-[acp] -> a (2E)-oct-2-enoyl-[acp] + H2O  (cytosol)
   Genes: FRACYDRAFT_232938

11. trans oct-2-enoyl-[acyl-carrier protein] reductase (RXN-9526)
   a (2E)-oct-2-enoyl-[acp] + NADPH + H+ -> an octanoyl-[acp] + NADP+  (cytosol)
   Genes: (FRACYDRAFT_173527) or (FRACYDRAFT_232542)

12. 3-oxo-decanoyl-[acyl-carrier protein] synthase (RXN-9527)
   an octanoyl-[acp] + a malonyl-[acp] + H+ -> a 3-oxodecanoyl-[acp] + CO2 + a soluble [acyl-carrier protein]  (cytosol)
   Genes: (FRACYDRAFT_228745) or (FRACYDRAFT_171253) or (FRACYDRAFT_271240) or (FRACYDRAFT_260660)

13. 3-oxo-decanoyl-[acyl-carrier protein] reductase (RXN-9528)
   a 3-oxodecanoyl-[acp] + NADPH + H+ -> a (3R)-3-hydroxydecanoyl-[acp] + NADP+  (cytosol)
   Genes: (FRACYDRAFT_208648) or (FRACYDRAFT_200536 and FRACYDRAFT_209709 and FRACYDRAFT_156363) or (FRACYDRAFT_188091) or (FRACYDRAFT_223820) or (FRACYDRAFT_243934) or (FRACYDRAFT_274358 and FRACYDRAFT_232706 and FRACYDRAFT_188091) or (FRACYDRAFT_242202 and FRACYDRAFT_141982) or (FRACYDRAFT_274358) or (FRACYDRAFT_232706) or (FRACYDRAFT_197230)

14. (3R)-3-hydroxydecanoyl-[acyl-carrier protein] hydro-lyase (RXN-9655)
   a (3R)-3-hydroxydecanoyl-[acp] -> a (2E)-dec-2-enoyl-[acp] + H2O  (cytosol)
   Genes: FRACYDRAFT_232938

15. trans-Δ2-decenoyl-[acp]reductase (RXN-9530)
   a (2E)-dec-2-enoyl-[acp] + NADPH + H+ -> a decanoyl-[acp] + NADP+  (cytosol)
   Genes: (FRACYDRAFT_173527) or (FRACYDRAFT_232542)

16. 3-oxo-dodecanoyl-[acyl-carrier protein] synthase (RXN-9531)
   a decanoyl-[acp] + a malonyl-[acp] + H+ -> a 3-oxododecanoyl-[acp] + CO2 + a soluble [acyl-carrier protein]  (cytosol)
   Genes: (FRACYDRAFT_228745) or (FRACYDRAFT_271240) or (FRACYDRAFT_171253) or (FRACYDRAFT_260660)

17. 3-oxo-dodecanoyl-[acyl-carrier protein] reductase (RXN-9532)
   a 3-oxododecanoyl-[acp] + NADPH + H+ -> a (3R)-3-hydroxydodecanoyl-[acp] + NADP+  (cytosol)
   Genes: (FRACYDRAFT_188091) or (FRACYDRAFT_208648) or (FRACYDRAFT_223820) or (FRACYDRAFT_200536 and FRACYDRAFT_209709 and FRACYDRAFT_156363) or (FRACYDRAFT_243934) or (FRACYDRAFT_274358 and FRACYDRAFT_232706 and FRACYDRAFT_188091) or (FRACYDRAFT_242202 and FRACYDRAFT_141982) or (FRACYDRAFT_274358) or (FRACYDRAFT_232706) or (FRACYDRAFT_197230)

18. (3R)-3-Hydroxybutanoyl-[acyl-carrier-protein] hydro-lyase (RXN-9533)
   a (3R)-3-hydroxydodecanoyl-[acp] -> a (2E)-dodec-2-enoyl-[acp] + H2O  (cytosol)
   Genes: FRACYDRAFT_232938

19. trans dodec-2-enoyl-[acyl-carrier protein] reductase (RXN-9534)
   a (2E)-dodec-2-enoyl-[acp] + NADPH + H+ -> a dodecanoyl-[acp] + NADP+  (cytosol)
   Genes: (FRACYDRAFT_173527) or (FRACYDRAFT_232542)

20. dodecanoyl-[acyl-carrier-protein]:malonyl-[acyl-carrier-protein] (RXN-9535)
   a dodecanoyl-[acp] + a malonyl-[acp] + H+ -> a 3-oxotetradecanoyl-[acp] + CO2 + a soluble [acyl-carrier protein]  (cytosol)
   Genes: (FRACYDRAFT_228745) or (FRACYDRAFT_271240) or (FRACYDRAFT_171253) or (FRACYDRAFT_260660)

21. 3-oxo-meristoyl-[acyl-carrier protein] reductase (RXN-9536)
   a 3-oxotetradecanoyl-[acp] + NADPH + H+ -> a (3R)-3-hydroxytetradecanoyl-[acp] + NADP+  (cytosol)
   Genes: (FRACYDRAFT_208648) or (FRACYDRAFT_274358 and FRACYDRAFT_232706 and FRACYDRAFT_188091) or (FRACYDRAFT_243934) or (FRACYDRAFT_242202 and FRACYDRAFT_141982) or (FRACYDRAFT_200536 and FRACYDRAFT_209709 and FRACYDRAFT_156363) or (FRACYDRAFT_274358) or (FRACYDRAFT_232706) or (FRACYDRAFT_197230) or (FRACYDRAFT_223820) or (FRACYDRAFT_188091)

22. (3R)-3-Hydroxypalmitoyl-[acyl-carrier-protein] hydro-lyase (RXN-9537)
   a (3R)-3-hydroxytetradecanoyl-[acp] -> a (2E)-tetradec-2-enoyl-[acp] + H2O  (cytosol)
   Genes: FRACYDRAFT_232938

23. trans tetradec-2-enoyl-[acyl-carrier-protein] reductase (RXN-9538)
   a (2E)-tetradec-2-enoyl-[acp] + NADPH + H+ -> a myristoyl-[acp] + NADP+  (cytosol)
   Genes: (FRACYDRAFT_173527) or (FRACYDRAFT_232542)

24. 3-oxo-palmitoyl-[acyl-carrier protein] synthase (RXN-9539)
   a myristoyl-[acp] + a malonyl-[acp] + H+ -> a 3-oxohexadecanoyl-[acp] + CO2 + a soluble [acyl-carrier protein]  (cytosol)
   Genes: (FRACYDRAFT_228745) or (FRACYDRAFT_271240) or (FRACYDRAFT_171253) or (FRACYDRAFT_260660)

25. 3-oxo-palmitoyl-[acyl-carrier protein] reductase (RXN-9540)
   a 3-oxohexadecanoyl-[acp] + NADPH + H+ -> a (3R)-3-hydroxyhexadecanoyl-[acp] + NADP+  (cytosol)
   Genes: (FRACYDRAFT_208648) or (FRACYDRAFT_200536 and FRACYDRAFT_209709 and FRACYDRAFT_156363) or (FRACYDRAFT_243934) or (FRACYDRAFT_223820) or (FRACYDRAFT_188091)

26. (3R)-3-hydroxypalmitoyl-[acyl-carrier protein] hydro-lyase (hexadec-2-enoyl-[acyl-carrier protein]-forming) (4.2.1.61-RXN)
   a (3R)-3-hydroxyhexadecanoyl-[acp] -> H2O + a (2E)-hexadec-2-enoyl-[acp]  (cytosol)
   Genes: FRACYDRAFT_232938

27. fatty-acyl-ACP hydrolase (RXN-9549)
   a palmitoyl-[acp] + H2O -> palmitate + a soluble [acyl-carrier protein] + H+  (cytosol)
   Genes: FRACYDRAFT_235828

28. Palmitate:CoA ligase (AMP-forming) (RXN-9623)
   palmitate + CoA + ATP -> palmitoyl-CoA + diphosphate + AMP  (cytosol)
   Genes: (FRACYDRAFT_208444) or (FRACYDRAFT_229452 and FRACYDRAFT_215629 and FRACYDRAFT_250536) or (FRACYDRAFT_235752) or (FRACYDRAFT_206834) or (FRACYDRAFT_151285) or (FRACYDRAFT_192057) or (FRACYDRAFT_226782) or (FRACYDRAFT_186644 and FRACYDRAFT_173378) or (FRACYDRAFT_259065) or (FRACYDRAFT_269974) or (FRACYDRAFT_232637)

Genes: FRACYDRAFT_232938, FRACYDRAFT_223820, FRACYDRAFT_208648, FRACYDRAFT_200536, FRACYDRAFT_209709, FRACYDRAFT_156363, FRACYDRAFT_243934, FRACYDRAFT_274358, FRACYDRAFT_232706, FRACYDRAFT_188091, FRACYDRAFT_242202, FRACYDRAFT_141982, FRACYDRAFT_197230, FRACYDRAFT_208887, FRACYDRAFT_173527, FRACYDRAFT_232542, FRACYDRAFT_228745, FRACYDRAFT_271240, FRACYDRAFT_262994, FRACYDRAFT_291592, FRACYDRAFT_185617, FRACYDRAFT_171253, FRACYDRAFT_260660, FRACYDRAFT_235828, FRACYDRAFT_208444, FRACYDRAFT_229452, FRACYDRAFT_215629, FRACYDRAFT_250536, FRACYDRAFT_235752, FRACYDRAFT_206834, FRACYDRAFT_151285, FRACYDRAFT_192057, FRACYDRAFT_226782, FRACYDRAFT_186644, FRACYDRAFT_173378, FRACYDRAFT_259065, FRACYDRAFT_269974, FRACYDRAFT_232637